Riboflavin/FAD biosynthesis in Seonamhaeicola S2-3

Genome GCF_001971785.1 (Bacteroidota); 7 of 12 orthologous groups present.

- ribA, GTP cyclohydrolase II (COG0807; EC 3.5.4.25): BWZ22_RS15255 (WP_076702575.1, 382 aa)
- RibD1, Diaminohydroxyphosphoribosylaminopyrimidine deaminase (COG0117; EC 3.5.4.26): BWZ22_RS00100 (WP_076696953.1, 334 aa)
- RibD2, 5-amino-6-(5-phosphoribosylamino)uracil reductase (COG1985; EC 1.1.1.193): BWZ22_RS00100 (WP_076696953.1, 334 aa)
- RibB, 3,4-dihydroxy-2-butanone 4-phosphate synthase (COG0108; EC 4.1.99.12): BWZ22_RS15255 (WP_076702575.1, 382 aa)
- RibE, 6,7-dimethyl-8-ribityllumazine synthase (COG0054; EC 2.5.1.78): BWZ22_RS04340 (WP_076698239.1, 161 aa)
- RibC, Riboflavin synthase (COG0307; EC 2.5.1.9): BWZ22_RS06610 (WP_076698817.1, 196 aa)
- RibF1, FAD synthase (COG0196; EC 2.7.7.2): BWZ22_RS05965 (WP_076698641.1, 311 aa)
Not found in this genome: gch3 (COG2429), ArfB (COG1402), RibCA (COG1731), RifK (COG1339), RibL (COG0615)
